1-deoxy-D-xylulose 5-phosphate biosynthesis in Evansella caseinilytica

Class: Metabolic intermediate biosynthesis. Proteins placed by automatic annotation (unreviewed entries).

Sub-pathway: 1-deoxy-D-xylulose 5-phosphate from D-glyceraldehyde 3-phosphate and pyruvate
Step 1 of 1: 1-deoxy-D-xylulose-5-phosphate synthase (EC 2.2.1.7). Genes: dxs (SAMN05421736_102288, A0A1H3KXJ0)
  D-glyceraldehyde 3-phosphate + pyruvate + H(+) = 1-deoxy-D-xylulose 5-phosphate + CO2 [RHEA:12605]
